A KEGG organism pathway
Organism: Calonectris borealis (Cory's shearwater) (Eukaryotes > Animals > Birds > other Neoaves)
Genes are placed on KEGG's reference pathway by orthology. The organism may not use every step.
Only part of this genome's gene assignments is listed here.

Interactions and regulation (reference wiring, genes placed by orthology):
* Key: -> activation, -| inhibition, => induced expression, =| repressed expression, --- binding, -+- dissociation, ..> indirect effect, -/- lost interaction, ... state change.
* PTCH1/PTCH2/142074879 [PTCH1] -| SMO
* GPR161 -> 3',5'-Cyclic AMP
* 3',5'-Cyclic AMP -> PRKACB/142073842 [PKA]
* PRKACB/142073842 [PKA] --- CSNK1A1 group (CSNK1A1, CSNK1G3, CSNK1G1, CSNK1G2, CSNK1D, CSNK1E); GSK3B
* PRKACB/142073842 [PKA] -> GLI1/GLI2/GLI3 (phosphorylation)
* GLI1/GLI2/GLI3 --- SUFU; KIF7
* IHH/SHH --- DISP1
* IQCE --- the complex of EFCAB7 + EVC
* the complex of ARRB2/ARRB1 + KIF3A -> GLI1/GLI2/GLI3
* KIF3A --- ARRB2/ARRB1
* ARRB2/ARRB1 --- GPR161
* HHIP -| IHH/SHH
* IHH/SHH -> PTCH1/PTCH2/142074879 [PTCH1]; LRP2/BOC/CDON
* PTCH1/PTCH2/142074879 [PTCH1] --- LRP2/BOC/CDON
* MEGF8 -| SMO
* MGRN1 -| SMO
* MOSMO -| SMO
* EVC --- SMO
* SMO -| PRKACB/142073842 [PKA]
* SMO --- ARRB2/ARRB1
* GRK2/GRK3 --- CSNK1A1 group
* GRK2/GRK3 -> SMO
* CSNK1A1 group -> SMO (phosphorylation)
* GLI1/GLI2/GLI3 =| GLI1/GLI2/GLI3; PTCH1/PTCH2/142074879 [PTCH1]; HHIP; CCND1/CCND2; BCL2
* CUL1 --- BTRC/FBXW11
* The complex of CUL1 + BTRC/FBXW11 ubiquitinates GLI1/GLI2/GLI3
* SMURF1/SMURF2 ubiquitinates PTCH1/PTCH2/142074879 [PTCH1]
* The complex of CUL3 + SPOPL/SPOP ubiquitinates SUFU
* CUL3 --- SPOPL/SPOP
* The complex of SPOPL/SPOP + CUL3 ubiquitinates GLI1/GLI2/GLI3
* GLI1/GLI2/GLI3 => GLI1/GLI2/GLI3; PTCH1/PTCH2/142074879 [PTCH1]; HHIP; CCND1/CCND2; BCL2

Genes:
* GRK2 (142088266): (RefSeq) beta-adrenergic receptor kinase 1 isoform X1 [K00910; EC 2.7.11.15]
* GRK3 (142090110): (RefSeq) G protein-coupled receptor kinase 3 isoform X1 [K00910; EC 2.7.11.15]
* BCL2 (142079043): apoptosis regulator Bcl-2 [K02161]
* GSK3B (142089697): (RefSeq) glycogen synthase kinase-3 beta isoform X1 [K03083; EC 2.7.11.26]
* CUL1 (142079177): cullin 1 [K03347]
* BTRC (142084336): F-box and WD-40 domain protein 1/11 [K03362]
* FBXW11 (142088604): F-box and WD-40 domain protein 1/11 [K03362]
* CUL3 (142085821): (RefSeq) cullin-3 isoform X1 [K03869]
* 142073842: cAMP-dependent protein kinase catalytic subunit alpha-like isoform X1 [K04345; EC 2.7.11.11]
* PRKACB (142084904): (RefSeq) cAMP-dependent protein kinase catalytic subunit beta isoform X1 [K04345; EC 2.7.11.11]
* ARRB2 (142074464): beta-arrestin [K04439]
* ARRB1 (142077988): beta-arrestin [K04439]
* CCND1 (142088226): G1/S-specific cyclin-D1 [K04503]
* SMURF1 (142089199): E3 ubiquitin-protein ligase SMURF1 isoform X1 [K04678; EC 2.3.2.26]
* SMURF2 (142090935): E3 ubiquitin-protein ligase SMURF2 isoform X1 [K04678; EC 2.3.2.26]
* 142074879: patched 1 [K06225]
* PTCH1 (142075638): patched 1 [K06225]
* SMO (142078647): (RefSeq) protein smoothened [K06226]
* SUFU (142084357): suppressor of fused [K06229]
* GLI3 (142079200): zinc finger protein GLI3 [K06230]
* HHIP (142082177): hedgehog interacting protein [K06231]
* LRP2 (142083568): low density lipoprotein-related protein 2 [K06233]
* GPR161 (142090153): (RefSeq) G-protein coupled receptor 161 isoform X1 [K08439]
* CSNK1A1 (142088656): (RefSeq) casein kinase I isoform X1 [K08957; EC 2.7.11.1]
* CSNK1G3 (142075246): (RefSeq) casein kinase I [K08958; EC 2.7.11.1]
* CSNK1G1 (142086903): (RefSeq) casein kinase I isoform X1 [K08958; EC 2.7.11.1]
* CSNK1G2 (142093869): (RefSeq) casein kinase I isoform X1 [K08958; EC 2.7.11.1]
* CSNK1D (142090820): (RefSeq) casein kinase I isoform X1 [K08959; EC 2.7.11.1]
* CSNK1E (142084509): (RefSeq) casein kinase I [K08960; EC 2.7.11.1]
* CCND2 (142087996): G1/S-specific cyclin-D2 [K10151]
* KIF3A (142088801): kinesin family member 3A [K10394]
* SPOPL (142083385): speckle-type POZ protein [K10523]
* SPOP (142091890): speckle-type POZ protein [K10523]
* MGRN1 (142089422): (RefSeq) E3 ubiquitin-protein ligase MGRN1 isoform X1 [K10604; EC 2.3.2.27]
* PTCH2 (142085253): patched 2 [K11101]
* SHH (142078345): sonic hedgehog [K11988]
* IHH (142083898): indian hedgehog [K11989]
* GLI1 (142073648): zinc finger protein GLI1 [K16797]
* GLI2 (142083461): zinc finger protein GLI2 [K16798]
* KIF7 (142086649): kinesin family member 7 [K18806]
* EVC (142081720): ellis van creveld syndrome protein 1 [K19605]
* BOC (142089993): brother of CDO [K20020]
* CDON (142092728): cell adhesion molecule-related/down-regulated by oncogenes [K20033]
* MOSMO (142089110): modulator of smoothened protein [K23663]
* MEGF8 (142074401): multipile epidermal growth factor-like domains protein 8 [K23664]
* EFCAB7 (142084712): EF-hand calcium-binding domain-containing protein 7 [K23852]
* IQCE (142089173): IQ domain-contaning protein E [K24677]
* HHATL (142078353): protein-cysteine N-palmitoyltransferase HHAT-like protein [K24679]
* DISP1 (142080917): protein dispatched 1 [K24680]

Name of this pathway: Hedgehog signaling pathway - Calonectris borealis (Cory's shearwater)
KEGG pathway cbor04340
Class: Environmental Information Processing > Signal transduction
